Organism: Acinetobacter kookii. Proteins placed by automatic annotation (unreviewed entries).

Sub-pathway: (S)-tetrahydrodipicolinate from L-aspartate
Step 1 of 4: aspartate kinase (EC 2.7.2.4). Genes: SAMN05421732_101424 (A0A1G6GYT8)
  L-aspartate + ATP = 4-phospho-L-aspartate + ADP [RHEA:23776]
Step 2 of 4: aspartate-semialdehyde dehydrogenase (EC 1.2.1.11). Genes: asd (SAMN05421732_102109, A0A1G6HN31)
  L-aspartate 4-semialdehyde + phosphate + NADP(+) = 4-phospho-L-aspartate + NADPH + H(+) [RHEA:24284]
Step 3 of 4: 4-hydroxy-tetrahydrodipicolinate synthase (EC 4.3.3.7). Genes: dapA (SAMN05421732_11240, A0A1G6P404)
  L-aspartate 4-semialdehyde + pyruvate = (2S,4S)-4-hydroxy-2,3,4,5-tetrahydrodipicolinate + H2O + H(+) [RHEA:34171]
Step 4 of 4: 4-hydroxy-tetrahydrodipicolinate reductase (EC 1.17.1.8). Genes: dapB (SAMN05421732_107125, A0A1G6M4E6)
  (S)-2,3,4,5-tetrahydrodipicolinate + NAD(+) + H2O = (2S,4S)-4-hydroxy-2,3,4,5-tetrahydrodipicolinate + NADH + H(+) [RHEA:35323]
  (S)-2,3,4,5-tetrahydrodipicolinate + NADP(+) + H2O = (2S,4S)-4-hydroxy-2,3,4,5-tetrahydrodipicolinate + NADPH + H(+) [RHEA:35331]

Sub-pathway: LL-2,6-diaminopimelate from (S)-tetrahydrodipicolinate (succinylase route)
Step 1 of 3: 2,3,4,5-tetrahydropyridine-2,6-dicarboxylate N-succinyltransferase (EC 2.3.1.117). Genes: dapD (SAMN05421732_101557, A0A1G6H1R3)
  (S)-2,3,4,5-tetrahydrodipicolinate + succinyl-CoA + H2O = (S)-2-succinylamino-6-oxoheptanedioate + CoA [RHEA:17325]
Step 3 of 3: succinyl-diaminopimelate desuccinylase (EC 3.5.1.18). Genes: dapE (SAMN05421732_101755, A0A1G6H6B7)
  N-succinyl-(2S,6S)-2,6-diaminopimelate + H2O = (2S,6S)-2,6-diaminopimelate + succinate [RHEA:22608]

Sub-pathway: DL-2,6-diaminopimelate from LL-2,6-diaminopimelate
Step 1 of 1: diaminopimelate epimerase (EC 5.1.1.7). Genes: dapF (SAMN05421732_101621, A0A1G6H3B4)
  (2S,6S)-2,6-diaminopimelate = meso-2,6-diaminopimelate [RHEA:15393]

Sub-pathway: L-lysine from DL-2,6-diaminopimelate
Step 1 of 1: diaminopimelate decarboxylase (EC 4.1.1.20). Genes: lysA (SAMN05421732_101622, A0A1G6H3C4)
  meso-2,6-diaminopimelate + H(+) = L-lysine + CO2 [RHEA:15101]

Pathway: L-lysine biosynthesis via DAP pathway (amino-acid biosynthesis) in Acinetobacter kookii.
